Organism: Syntrophothermus lipocalidus DSM 12680. Proteins placed by automatic annotation (unreviewed entries).

Sub-pathway: CoA from (R)-pantothenate
Step 1 of 5: pantothenate kinase (EC 2.7.1.33). Genes: coaX (Slip_0144, D7CJ55)
  (R)-pantothenate + ATP = (R)-4'-phosphopantothenate + ADP + H(+) [RHEA:16373]
Step 3 of 5: phosphopantothenoylcysteine decarboxylase (EC 4.1.1.36); phosphopantothenate--cysteine ligase (CTP) (EC 6.3.2.5). Genes: coaBC (Slip_0856, D7CLQ1)
  N-[(R)-4-phosphopantothenoyl]-L-cysteine + H(+) = (R)-4'-phosphopantetheine + CO2 [RHEA:16793]
  (R)-4'-phosphopantothenate + L-cysteine + CTP = N-[(R)-4-phosphopantothenoyl]-L-cysteine + CMP + diphosphate + H(+) [RHEA:19397]
Step 4 of 5: pantetheine-phosphate adenylyltransferase (EC 2.7.7.3). Genes: coaD (Slip_1414, D7CN92)
  (R)-4'-phosphopantetheine + ATP + H(+) = 3'-dephospho-CoA + diphosphate [RHEA:19801]
Step 5 of 5: dephospho-CoA kinase (EC 2.7.1.24). Genes: coaE (Slip_1692, D7CP15)
  3'-dephospho-CoA + ATP = ADP + CoA + H(+) [RHEA:18245]

Pathway: coenzyme A biosynthesis (cofactor biosynthesis) in Syntrophothermus lipocalidus DSM 12680.
